KBase model GCF_000196235.1: Exchange and demand reactions
Organism: Arthrobacter sp. FB24
105 reactions.

Boundary reactions, extracellular space, leaves the system: Gly-Gln; ARSENOBETAINE; L-Serine; Amylotriose; BET; Gly-Cys; D-Alanine; GABA; Cytosine; D-Mannitol; L-methionine R-oxide; Gly-Met; Spermidine; Maltohexaose; gly-asp-L; N-Acetyl-D-glucosamine; Fumarate; Gly-Phe; Ornithine; Thyminose; Glycerol-3-phosphate; Thiamin; D-Methionine; Sorbitol; Hg2+; Sucrose; Maltose; Nitrite; Ala-His; Uracil; Ursin; Cys-Gly; Ala-Gln; L-Valine; Cd2+; LACT; L-alanylglycine; Ala-Leu; BIOT; L-Methionine S-oxide; L-Glutamate; GLUM; L-Histidine; L-Arabinose; Pb; L-Methionine; Allantoin; Arsenate; CO2; Succinate; L-Arginine; Gly-Tyr; ala-L-asp-L; Gly-Leu; ala-L-glu-L; L-Lysine; Nitrate; gly-glu-L; met-L-ala-L; D-Galactonate; L-Leucine; 4-Hydroxy-benzylalcohol; D-Ribose; Arsenite; gly-pro-L; Glycerol; PPi; Putrescine; TRHL; L-Inositol; L-Proline; Glycine; Salicin; L-Isoleucine; Dulcose; D-Mannose; L-Lactate; XAN; Nicotinamide ribonucleotide; HYXN; D-Serine; Choline; ala-L-Thr-L; gly-asn-L; D-Fructose.

Boundary reactions, extracellular space, both ways: Ni2+; Ca2+; O2; H+; Sulfate; Mn2+; Cl-; fe3; K+; Co2+; Phosphate; Cu2+; Zn2+; Mg; D-Glucose; NH3; Na+; H2O.

Boundary reactions, cytosol, leaves the system: Biomass; glycogen(n-1).